One subsystem of EMBL GEMs Streptococcus suis BM407, a genome-scale metabolic model of Streptococcus suis BM407: 4 reactions and 4 genes.
The model file names no subsystems; reactions are grouped by the subsystem or pathway that their identifiers have in BiGG, VMH, KEGG or MetaCyc, so a group may be only a fragment of its pathway.

1. Adenylate kinase (Inorganic triphosphate), EC 2.7.4.3
   AMP + Inorganic triphosphate <=> ADP + Diphosphate  (cytosol)
   Genes: YP_003027875.1

2. CMP deaminase, EC 3.5.4.12
   CMP + H+ + H2O => Ammonium + UMP  (cytosol)
   Genes: YP_003029214.1

3. CTP synthase  NH3, EC 6.3.4.2
   ATP + Ammonium + UTP => ADP + CTP + 2 H+ + Phosphate  (cytosol)
   Genes: YP_003028073.1

4. 5-Methylcytosine aminohydrolase, EC 3.5.4.1
   H+ + H2O + 5-Methylcytosine <=> Ammonium + Thymine  (cytosol)
   Genes: YP_003029597.1

Genes: YP_003027875.1, YP_003029214.1, YP_003028073.1, YP_003029597.1

Subsystem: Nucleotide Metabolism